Pathway: Mitophagy - animal - Alexandromys fortis (reed vole)
KEGG pathway mfot04137
Organism: Alexandromys fortis (reed vole) (Eukaryotes > Animals > Mammals > Rodents)
Derived from the reference map by orthology, which does not show that the pathway is active here.
Class: Cellular Processes > Transport and catabolism

Mitochondria act as the energy powerhouse of the cell, and are essential for eukaryotic cells to grow and function normally. However, deleterious byproducts of oxidative phosphorylation process called reactive oxidative species (ROS) lead to mitochondrial dysfunction. If the damage is too excessive to be repaired, such mitochondria are selectively recognized and targeted for degradation by a specific mode of autophagy, termed mitophagy. The loss of the mitochondrial membrane potential can induce mitophagy, involving the kinase PINK1 and the E3 ligase Parkin. PINK1 serves as the sensor for the mitochondrial depolarization and recruits Parkin, followed by ubiquitin-dependent recruitment of mitophagy receptors. There are also several PINK1/Parkin-independent mitophagy pathways, in which a group of LIR-containing receptors are required in response to different stimuli. Mitophagy contributes to the maintenance of a healthy mitochondrial network and the prevention of programmed cell death.

[Interactions and regulation (reference wiring, genes placed by orthology)]
- Amfr activates the complex of Rps27a group (Rps27a, 126487465 [RP-L40e], 126491796 [RP-L40e], 126497101 [RP-L40e], 126507874 [RP-L40e], 126488984 [RP-S27Ae], 126492336 [RP-S27Ae], 126500815 [RP-S27Ae], 126508121 [RP-S27Ae]) + Mfn1 group (Mfn1, Mfn2, Rhot1, Rhot2, Fkbp8, Tomm70, 126504707 [FKBP8]) by ubiquitination.
- Smurf1/Smurf2 activates the complex of Rps27a group + Mfn1 group by ubiquitination.
- Traf2 activates the complex of Rps27a group + Mfn1 group by ubiquitination.
- Marchf5 activates the complex of Rps27a group + Mfn1 group by ubiquitination.
- Ambra1 activates Pink1 and Huwe1.
- Pink1 activates Bcl2l1 by phosphorylation.
- Bcl2l1 inhibits Pgam5.
- Pgam5 inhibits Fundc1 by dephosphorylation.
- Fundc1 binds Gabarapl1 group (Gabarapl1, Gabarapl2, Gabarap, Map1lc3a, Map1lc3b, 126489728 [GABARAP], 126502223 [GABARAP], 126509523 [GABARAP]).
- Huwe1 activates the complex of Rps27a group + Mfn1 group by ubiquitination.
- The complex of Pink1 + Tomm70 + 126506464 [TOM20] + Tomm7 activates Siah1, Arih1 and Becn1.
- The complex of Pink1 + Tomm70 + 126506464 [TOM20] + Tomm7 activates Prkn by phosphorylation.
- Arih1 activates the complex of Rps27a group + Mfn1 group by ubiquitination.
- Siah1 activates the complex of Rps27a group + Mfn1 group by ubiquitination.
- Prkn activates the complex of Rps27a group + Mfn1 group by ubiquitination.
- Prkn inhibits Mfn2.
- Mfn2 binds Opa1.
- Mul1 activates the complex of Rps27a group + Mfn1 group by ubiquitination.
- Tbk1 activates Sqstm1, 126510297 [CALCOCO2] and Optn by phosphorylation.
- 126510297 [CALCOCO2] binds Gabarapl1 group.
- Sqstm1 binds Gabarapl1 group.
- Optn binds Gabarapl1 group.
- Usp8 activates Prkn.
- Usp15 inhibits Mfn1 group.
- Mfn1 group binds Tax1bp1, Sqstm1, 126510297 [CALCOCO2], Optn and Nbr1.
- Tax1bp1 binds Gabarapl1 group.
- Nbr1 binds Gabarapl1 group.
- Usp30 inhibits Mfn1 group.
- Csnk2a2 group (Csnk2a2, Csnk2a1, Csnk2b, 126493972 [CSNK2A], 126502100 [CSNK2A]) inhibits Fundc1 by phosphorylation.
- Src inhibits Fundc1 by phosphorylation.
- Ulk1 activates Fundc1, Bnip3 and Bnip3l/126487603 [BNIP3L] by phosphorylation.
- Bnip3l/126487603 [BNIP3L] binds Gabarapl1 group.
- Bnip3 binds Gabarapl1 group.
- Eif2ak3 phosphorylates Eif2s1.
- Eif2s1 activates Atf4.
- Atf4 induces expression of Prkn.
- Hras group (Hras, Kras, Nras, Mras, Rras, Rras2) indirectly activates Hif1a.
- Hif1a induces expression of Bnip3 and Bnip3l/126487603 [BNIP3L].
- Mapk8/Mapk10/Mapk9 activates Jun by phosphorylation.
- E2f1 induces expression of Bnip3.
- Rela represses expression of Bnip3.
- Bcl2l13 binds Gabarapl1 group.
- Fkbp8/126504707 [FKBP8] binds Gabarapl1 group.
- Mul1 binds Gabarapl1 group.
- Samm50 binds Gabarapl1 group.
- Phb2 binds Gabarapl1 group.
- Nlrx1 binds Gabarapl1 group.
- Foxo3 activates Cited2.
- Cited2 represses expression of Bnip3l/126487603 [BNIP3L].
- Sp1 induces expression of Bnip3l/126487603 [BNIP3L].
- Tp53 induces expression of Bnip3l/126487603 [BNIP3L].
- Rabgef1 activates Rab5a group (Rab5a, Rab5b, Rab5c, 126494831 [RAB5C]).
- The complex of Mon1a/Mon1b + Ccz1 activates Rab7a/Rab7b.
- Prkn indirectly activates Mitf/126495765 [MITF], Tfeb and Tfe3.
- Fis1 activates Tbc1d15/Tbc1d17.
- Tbc1d15/Tbc1d17 activates Rab7a/Rab7b.

[Genes]
- Hras (126498807): GTPase HRas [K02833]
- 126487465: ubiquitin-60S ribosomal protein L40 [K02927]
- 126491796: ubiquitin-60S ribosomal protein L40 isoform X1 [K02927]
- 126497101: ubiquitin-like [K02927]
- 126507874: ubiquitin-60S ribosomal protein L40-like [K02927]
- 126488984: ubiquitin-40S ribosomal protein S27a-like [K02977]
- Rps27a (126489541): ubiquitin-40S ribosomal protein S27a [K02977]
- 126492336: ubiquitin-40S ribosomal protein S27a-like [K02977]
- 126500815: ubiquitin-40S ribosomal protein S27a-like [K02977]
- 126508121: ubiquitin-40S ribosomal protein S27a-like [K02977]
- 126493972: casein kinase II subunit alpha'-like [K03097; EC 2.7.11.1]
- 126502100: LOW QUALITY PROTEIN: casein kinase II subunit alpha-like [K03097; EC 2.7.11.1]
- Csnk2a2 (126502763): casein kinase II subunit alpha' isoform X1 [K03097; EC 2.7.11.1]
- Csnk2a1 (126506909): LOW QUALITY PROTEIN: casein kinase II subunit alpha [K03097; EC 2.7.11.1]
- Csnk2b (126494870): casein kinase II subunit beta [K03115]
- Traf2 (126509272): TNF receptor-associated factor 2 [K03173; EC 2.3.2.27]
- Eif2s1 (126511365): eukaryotic translation initiation factor 2 subunit 1 [K03237]
- Atf4 (126515727): cyclic AMP-dependent transcription factor ATF-4 [K04374]
- Mapk8 (126500615): mitogen-activated protein kinase 8 isoform X1 [K04440; EC 2.7.11.24]
- Mapk10 (126509741): mitogen-activated protein kinase 10 isoform X1 [K04440; EC 2.7.11.24]
- Mapk9 (126511413): mitogen-activated protein kinase 9 isoform X1 [K04440; EC 2.7.11.24]
- Jun (126497948): transcription factor Jun [K04448]
- Tp53 (126513928): cellular tumor antigen p53 isoform X1 [K04451]
- Siah1 (126487802): E3 ubiquitin-protein ligase SIAH1 isoform X1 [K04506; EC 2.3.2.27]
- Prkn (126497719): E3 ubiquitin-protein ligase parkin isoform X1 [K04556; EC 2.3.2.31]
- Bcl2l1 (126506891): Bcl-2-like 1 (apoptosis regulator Bcl-X) [K04570]
- Smurf1 (126489821): E3 ubiquitin-protein ligase SMURF1 isoform X1 [K04678; EC 2.3.2.26]
- Smurf2 (126514971): E3 ubiquitin-protein ligase SMURF2 [K04678; EC 2.3.2.26]
- Sp1 (126491183): transcription factor Sp1 isoform X1 [K04684]
- Rela (126498562): transcription factor p65 isoform X1 [K04735]
- Tbk1 (126515694): serine/threonine-protein kinase TBK1 [K05410; EC 2.7.11.10]
- Pink1 (126508043): serine/threonine-protein kinase PINK1, mitochondrial [K05688; EC 2.7.11.1]
- Src (126507045): proto-oncogene tyrosine-protein kinase Src [K05704; EC 2.7.10.2]
- Mfn2 (126508210): mitofusin-2 [K06030; EC 3.6.5.-]
- Samm50 (126492854): outer membrane protein insertion porin family [K07277]
- Kras (126515221): GTPase KRas isoform X1 [K07827]
- Nras (126510868): GTPase NRas [K07828]
- Rras (126488206): Ras-related protein R-Ras [K07829]
- Rras2 (126502294): Ras-related protein R-Ras2 [K07830]
- Mras (126499906): Ras-related protein M-Ras [K07831]
- Rhot1 (126492284): mitochondrial Rho GTPase 1 [K07870; EC 3.6.5.-]
- Rhot2 (126486762): mitochondrial Rho GTPase 2 [K07871; EC 3.6.5.-]
- Rab5a (126515452): ras-related protein Rab-5A [K07887]
- Rab5b (126491996): ras-related protein Rab-5B [K07888]
- 126494831: LOW QUALITY PROTEIN: ras-related protein Rab-5C-like [K07889]
- Rab5c (126510313): ras-related protein Rab-5C [K07889]
- Rab7a (126515618): ras-related protein Rab-7a [K07897; EC 3.6.5.2]
- Rab7b (126505101): ras-related protein Rab-7b [K07898]
- Hif1a (126508397): hypoxia-inducible factor 1-alpha isoform X1 [K08268]
- Becn1 (126510122): beclin-1 [K08334]
- 126489728: gamma-aminobutyric acid receptor-associated protein-like 2 [K08341]
- Gabarapl1 (126493241): gamma-aminobutyric acid receptor-associated protein-like 1 isoform X1 [K08341]
- 126502223: gamma-aminobutyric acid receptor-associated protein [K08341]
- Gabarapl2 (126502556): gamma-aminobutyric acid receptor-associated protein-like 2 [K08341]
- 126509523: gamma-aminobutyric acid receptor-associated protein-like 2 [K08341]
- Gabarap (126513891): gamma-aminobutyric acid receptor-associated protein [K08341]
- Eif2ak3 (126491041): eukaryotic translation initiation factor 2-alpha kinase 3 [K08860; EC 2.7.11.1]
- Tfe3 (126512816): transcription factor E3 isoform X1 [K09105]
- Foxo3 (126487590): forkhead box protein O3 [K09408]
- 126495765: LOW QUALITY PROTEIN: microphthalmia-associated transcription factor-like [K09455]
- Mitf (126506083): microphthalmia-associated transcription factor isoform X1 [K09455]
- Fkbp8 (126491831): peptidyl-prolyl cis-trans isomerase FKBP8 isoform X1 [K09574; EC 5.2.1.8]
- 126504707: LOW QUALITY PROTEIN: peptidyl-prolyl cis-trans isomerase FKBP8-like [K09574; EC 5.2.1.8]
- Map1lc3a (126507037): microtubule-associated proteins 1A\/1B light chain 3A [K10435]
- Map1lc3b (126515538): microtubule-associated proteins 1A\/1B light chain 3B [K10435]
- Huwe1 (126494037): E3 ubiquitin-protein ligase HUWE1 isoform X1 [K10592; EC 2.3.2.26]
- Amfr (126502957): E3 ubiquitin-protein ligase AMFR [K10636; EC 2.3.2.36]
- Marchf5 (126512822): E3 ubiquitin-protein ligase MARCHF5 isoform X1 [K10660; EC 2.3.2.27]
- Usp8 (126496155): ubiquitin carboxyl-terminal hydrolase 8 [K11839; EC 3.4.19.12]
- Usp30 (126487973): ubiquitin carboxyl-terminal hydrolase 30 [K11851; EC 3.4.19.12]
- Arih1 (126507438): E3 ubiquitin-protein ligase ARIH1 isoform X1 [K11968; EC 2.3.2.31]
- Nlrx1 (126487361): NLR family member X1 [K12653]
- Vcp (126509811): transitional endoplasmic reticulum ATPase [K13525]
- Sqstm1 (126511461): sequestosome-1 isoform X1 [K14381]
- Bnip3 (126498484): BCL2\/adenovirus E1B 19 kDa protein-interacting protein 3 [K15464]
- 126487603: BCL2\/adenovirus E1B 19 kDa protein-interacting protein 3-like [K15465]
- Bnip3l (126488393): BCL2\/adenovirus E1B 19 kDa protein-interacting protein 3-like isoform X1 [K15465]
- Bcl2l13 (126514819): Bcl-2-like protein 13 [K15485]
- Tfeb (126488938): transcription factor EB isoform X1 [K15590]
- Pgam5 (126511667): serine/threonine-protein phosphatase PGAM5, mitochondrial isoform X1 [K15637; EC 3.1.3.16]
- Mul1 (126509624): mitochondrial ubiquitin ligase activator of NFKB 1 [K15688; EC 2.3.2.27]
- Opa1 (126512262): dynamin-like 120 kDa protein, mitochondrial isoform X1 [K17079; EC 3.6.5.5]
- Phb2 (126514925): prohibitin 2 [K17081]
- E2f1 (126506895): transcription factor E2F1 [K17454]
- Tomm70 (126505590): mitochondrial import receptor subunit TOM70 [K17768]
- 126506464: mitochondrial import receptor subunit TOM20 homolog [K17770]
- Tomm7 (126491161): mitochondrial import receptor subunit TOM7 homolog [K17771]
- Atg9b (126489433): autophagy-related protein 9B isoform X1 [K17907]
- Atg9a (126492910): autophagy-related protein 9A [K17907]
- Fis1 (126491919): mitochondrial fission 1 protein [K17969]
- Ambra1 (126489749): activating molecule in BECN1-regulated autophagy protein 1 isoform X1 [K17985]
- Fundc1 (126512915): FUN14 domain-containing protein 1 isoform X1 [K17986]
- Nbr1 (126510343): next to BRCA1 gene 1 protein [K17987]
- Tbc1d17 (126488190): TBC1 domain family member 17 isoform X1 [K19945]
- Optn (126506726): optineurin isoform X1 [K19946]
- Rabgef1 (126504230): rab5 GDP\/GTP exchange factor isoform X1 [K20131]
- Tbc1d15 (126497455): TBC1 domain family member 15 isoform X1 [K20168]
- Mon1a (126500002): vacuolar fusion protein MON1 homolog A [K20195]
- Mon1b (126502662): vacuolar fusion protein MON1 homolog B [K20195]
- Usp15 (126514743): ubiquitin carboxyl-terminal hydrolase 15 isoform X1 [K21343; EC 3.4.19.12]
- Tax1bp1 (126509504): tax1-binding protein 1 isoform X1 [K21347]
- 126510297: calcium-binding and coiled-coil domain-containing protein 2 [K21348]
- Mfn1 (126499245): mitofusin-1 isoform X1 [K21356; EC 3.6.5.-]
- Ulk1 (126488524): serine/threonine-protein kinase ULK1 [K21357; EC 2.7.11.1]
- Cited2 (126511982): Cbp/p300-interacting transactivator 2 [K21361]
- Ccz1 (126489858): vacuolar fusion protein CCZ1 homolog [K27045]
